A KEGG organism pathway
Organism: Cobetia sp. AM6 (Prokaryotes > Bacteria > other Gammaproteobacteria > Cobetia)
Projected from a reference pathway through KEGG orthologs, so not all of it need apply to this organism.

Reaction sequence 1
1) alpha-D-Glucose => alpha-D-Glucose 6-phosphate. ATP + alpha-D-Glucose <=> ADP + alpha-D-Glucose 6-phosphate (R01786, EC 2.7.1.2). Catalysed by glucokinase: glk (CLAM6_26950).
2) alpha-D-Glucose 6-phosphate <=> D-Fructose 6-phosphate (R13199, EC 5.3.1.9). Catalysed by glucose-6-phosphate isomerase: pgi (CLAM6_10480), pgi1 (CLAM6_26970).
3) D-Fructose 6-phosphate => D-Fructose 1,6-bisphosphate. ATP + D-Fructose 6-phosphate <=> ADP + D-Fructose 1,6-bisphosphate (R00756, EC 2.7.1.11). Catalysed by ATP-dependent phosphofructokinase / diphosphate-dependent phosphofructokinase: pfp (CLAM6_08170).
4) D-Fructose 1,6-bisphosphate <=> Glycerone phosphate + D-Glyceraldehyde 3-phosphate (R01068, EC 4.1.2.13). Catalysed by fructose-bisphosphate aldolase, class II: fba (CLAM6_33960).
5) Glycerone phosphate <=> D-Glyceraldehyde 3-phosphate. D-Glyceraldehyde 3-phosphate <=> Glycerone phosphate (R01015, EC 5.3.1.1). Catalysed by triosephosphate isomerase (TIM): tpiA (CLAM6_01700).
6) D-Glyceraldehyde 3-phosphate <=> 3-Phospho-D-glyceroyl phosphate. D-Glyceraldehyde 3-phosphate + Orthophosphate + NAD+ <=> 3-Phospho-D-glyceroyl phosphate + NADH + H+ (R01061, EC 1.2.1.12). Catalysed by glyceraldehyde 3-phosphate dehydrogenase (phosphorylating): CLAM6_08570, gap (CLAM6_26930).
7) 3-Phospho-D-glyceroyl phosphate <=> 3-Phospho-D-glycerate. ATP + 3-Phospho-D-glycerate <=> ADP + 3-Phospho-D-glyceroyl phosphate (R01512, EC 2.7.2.3). Catalysed by phosphoglycerate kinase: pgk (CLAM6_33950).
8) 3-Phospho-D-glycerate <=> 2-Phospho-D-glycerate. 2-Phospho-D-glycerate <=> 3-Phospho-D-glycerate (R01518, EC 5.4.2.12). Catalysed by 2,3-bisphosphoglycerate-independent phosphoglycerate mutase: gpmI (CLAM6_00330).
9) 2-Phospho-D-glycerate <=> Phosphoenolpyruvate. 2-Phospho-D-glycerate <=> Phosphoenolpyruvate + H2O (R00658, EC 4.2.1.11). Catalysed by enolase 1/2/3: eno (CLAM6_31010).
10) Phosphoenolpyruvate => Pyruvate. ATP + Pyruvate <=> ADP + Phosphoenolpyruvate (R00200, EC 2.7.1.40). Catalysed by pyruvate kinase: pykA (CLAM6_08450).

Reaction sequence 2
1) Pyruvate + Thiamin diphosphate => 2-(alpha-Hydroxyethyl)thiamine diphosphate. Pyruvate + Thiamin diphosphate <=> 2-(alpha-Hydroxyethyl)thiamine diphosphate + CO2 (R00014, EC 1.2.4.1). Catalysed by pyruvate dehydrogenase E1 component: aceE (CLAM6_29940).
2) 2-(alpha-Hydroxyethyl)thiamine diphosphate + Enzyme N6-(lipoyl)lysine <=> [Dihydrolipoyllysine-residue acetyltransferase] S-acetyldihydrolipoyllysine + Thiamin diphosphate (R03270, EC 1.2.4.1). Catalysed by pyruvate dehydrogenase E1 component: aceE.
3) [Dihydrolipoyllysine-residue acetyltransferase] S-acetyldihydrolipoyllysine <=> Acetyl-CoA + Enzyme N6-(dihydrolipoyl)lysine. Acetyl-CoA + Enzyme N6-(dihydrolipoyl)lysine <=> CoA + [Dihydrolipoyllysine-residue acetyltransferase] S-acetyldihydrolipoyllysine (R02569, EC 2.3.1.12). Catalysed by pyruvate dehydrogenase E2 component (dihydrolipoyllysine-residue acetyltransferase): aceF (CLAM6_29930).
* Alternative to steps 1-3: Pyruvate => Acetyl-CoA. Pyruvate + CoA + NAD+ <=> Acetyl-CoA + CO2 + NADH + H+ (R00209, EC 1.2.1.104). Catalysed by pyruvate dehydrogenase E1 component: aceE; dihydrolipoyl dehydrogenase: lpdG (CLAM6_05190), CLAM6_11630; pyruvate dehydrogenase E2 component (dihydrolipoyllysine-residue acetyltransferase): aceF.
4) Enzyme N6-(dihydrolipoyl)lysine <=> Enzyme N6-(lipoyl)lysine. Enzyme N6-(dihydrolipoyl)lysine + NAD+ <=> Enzyme N6-(lipoyl)lysine + NADH + H+ (R07618, EC 1.8.1.4). Catalysed by dihydrolipoyl dehydrogenase: lpdG, CLAM6_11630.

Further reactions
* Oxaloacetate => Phosphoenolpyruvate. ATP + Oxaloacetate <=> ADP + Phosphoenolpyruvate + CO2 (R00341, EC 4.1.1.49). Catalysed by phosphoenolpyruvate carboxykinase (ATP): pckA (CLAM6_26140).
* beta-D-Glucose => beta-D-Glucose 6-phosphate. ATP + beta-D-Glucose <=> ADP + beta-D-Glucose 6-phosphate (R01600, EC 2.7.1.2). Catalysed by glucokinase: glk.
* alpha-D-Glucose 6-phosphate <=> beta-D-Glucose 6-phosphate (R02739, EC 5.1.3.15, 5.3.1.9). Catalysed by glucose-6-phosphate 1-epimerase: CLAM6_26960; glucose-6-phosphate isomerase: pgi, pgi1.
* alpha-D-Glucose 6-phosphate <=> beta-D-Fructose 6-phosphate (R02740, EC 5.3.1.9). Catalysed by glucose-6-phosphate isomerase: pgi, pgi1.
* D-Fructose 6-phosphate <=> D-Fructose 1,6-bisphosphate. Diphosphate + D-Fructose 6-phosphate <=> Orthophosphate + D-Fructose 1,6-bisphosphate (R00764, EC 2.7.1.90). Catalysed by ATP-dependent phosphofructokinase / diphosphate-dependent phosphofructokinase: pfp.
* Pyruvate <=> Phosphoenolpyruvate. ATP + Pyruvate + H2O <=> AMP + Phosphoenolpyruvate + Orthophosphate (R00199, EC 2.7.9.2). Catalysed by pyruvate, water dikinase: CLAM6_25110.
* Acetate => Acetyl-CoA. ATP + Acetate + CoA <=> AMP + Diphosphate + Acetyl-CoA (R00235, EC 6.2.1.1). Catalysed by acetyl-CoA synthetase: CLAM6_05630, acsA (CLAM6_29820).
* Acetaldehyde <=> Acetate. Acetaldehyde + NAD+ + H2O <=> Acetate + NADH + H+ (R00710, EC 1.2.1.3). Catalysed by aldehyde dehydrogenase (NAD+): CLAM6_20610.
* Acetaldehyde <=> Acetate. Acetaldehyde + NADP+ + H2O <=> Acetate + NADPH + H+ (R00711, EC 1.2.1.-). Catalysed by aldehyde dehydrogenase: exaC (CLAM6_04940).
* Ethanol <=> Acetaldehyde. Ethanol + NADP+ <=> Acetaldehyde + NADPH + H+ (R00746, EC 1.1.1.2). Catalysed by alcohol dehydrogenase (NADP+): CLAM6_19680.
* Ethanol <=> Acetaldehyde. Ethanol + NAD+ <=> Acetaldehyde + NADH + H+ (R00754, EC 1.1.1.1). Catalysed by S-(hydroxymethyl)glutathione dehydrogenase / alcohol dehydrogenase: CLAM6_04300; alcohol dehydrogenase, propanol-preferring: adhA (CLAM6_04950).
* D-Glucose 1-phosphate <=> alpha-D-Glucose 6-phosphate (R00959, EC 5.4.2.2). Catalysed by phosphomannomutase / phosphoglucomutase: algC (CLAM6_31890).

The pathway described above: Glycolysis / Gluconeogenesis - Cobetia sp. AM6
KEGG pathway cobe00010
Class: Metabolism > Carbohydrate metabolism

Modules complete in this genome
* Glycolysis, core module involving three-carbon compounds (M00002)
* Glycolysis (Embden-Meyerhof pathway), glucose => pyruvate (M00001)
* Pyruvate oxidation, pyruvate => acetyl-CoA (M00307)
